Malonyl-CoA biosynthesis in Flavobacterium tibetense

Class: Lipid metabolism. Proteins placed by automatic annotation (unreviewed entries).

Sub-pathway: malonyl-CoA from acetyl-CoA
Step 1 of 1: biotin carboxylase (EC 6.3.4.14). Genes: accC (DPN68_12315, A0A365NYT1)
  N(6)-biotinyl-L-lysyl-[protein] + hydrogencarbonate + ATP = N(6)-carboxybiotinyl-L-lysyl-[protein] + ADP + phosphate + H(+) [RHEA:13501]
Step 1 of 1: acetyl-CoA carboxytransferase (EC 2.1.3.15). Genes: accA (DPN68_12550, A0A365NYP1), accD (DPN68_06970, A0A365P2B5)
  N(6)-carboxybiotinyl-L-lysyl-[protein] + acetyl-CoA = N(6)-biotinyl-L-lysyl-[protein] + malonyl-CoA [RHEA:54728]
